Fructose and mannose metabolism - Neisseria canis
KEGG pathway nci00051
Organism: Neisseria canis (Prokaryotes > Bacteria > Betaproteobacteria > Neisseria)
Derived from the reference map by orthology, which does not show that the pathway is active here.
Class: Metabolism > Carbohydrate metabolism

Reactions
D-Mannose 6-phosphate <=> D-Mannose 1-phosphate (R01818, EC 5.4.2.8). Catalysed by phosphomannomutase / phosphoglucomutase: algC (NCTC10296_02336).
D-Fructose 1,6-bisphosphate => D-Fructose 6-phosphate. D-Fructose 1,6-bisphosphate + H2O <=> D-Fructose 6-phosphate + Orthophosphate (R00762, EC 3.1.3.11). Catalysed by fructose-1,6-bisphosphatase I: fbp_2 (NCTC10296_01724).
D-Fructose 1,6-bisphosphate <=> D-Glyceraldehyde 3-phosphate. D-Fructose 1,6-bisphosphate <=> Glycerone phosphate + D-Glyceraldehyde 3-phosphate (R01068, EC 4.1.2.13). Catalysed by fructose-bisphosphate aldolase, class II: fda (NCTC10296_00432).
D-Glyceraldehyde 3-phosphate <=> Glycerone phosphate (R01015, EC 5.3.1.1). Catalysed by triosephosphate isomerase (TIM): tpiA (NCTC10296_01155).
D-Fructose 1-phosphate <=> Glycerone phosphate + D-Glyceraldehyde (R02568, EC 4.1.2.13). Catalysed by fructose-bisphosphate aldolase, class II: fda.
D-Mannose => D-Mannose 6-phosphate. Protein N(pi)-phospho-L-histidine + D-Mannose <=> Protein histidine + D-Mannose 6-phosphate (R02630, EC 2.7.1.191). Catalysed by mannose PTS system EIIA component: manX (NCTC10296_00143).
